One subsystem of AGORA2 Fusobacterium ulcerans 12 1B, a genome-scale metabolic model of Fusobacterium ulcerans 12 1B, version 2.01: 6 reactions and 7 genes.

1. D-2,3-Dikety 4-deoxy-epi-inisitol dehydratase, EC 3.7.1.22
   D-2,3-Diketo 4-deoxy-epi-inositol + H2O → 5-Deoxy glucuronic acid + H+  (cytosol)
   Genes: HMPREF0402_RS08220

2. ATP:1D-Myo-Inositol-1, 3, 4, 6-Tetrakisphosphate 5-Phosphotransferase, EC 2.7.1.140
   ATP + myo-inositol 1,3,4,6-tetrakisphosphate(8-) → ADP + H+ + myo-inositol 1,3,4,5,6-pentakisphosphate(10-)  (cytosol)
   Genes: HMPREF0402_RS15635

3. myo-Inositol-hexakisphosphate 6-phosphohydrolase
   H2O + myo-inositol hexakisphosphate(12-) ⇌ myo-inositol 1,3,4,5,6-pentakisphosphate(10-) + phosphate  (cytosol)
   Genes: HMPREF0402_RS03600

4. inositol 2 dehydrogenase, EC 1.1.1.18
   myo-inositol + NAD+ → 2-Inosose + H+ + NADH  (cytosol)
   Genes: HMPREF0402_RS12415

5. Inositol-1, 4, 5-Trisphosphate 3-Kinase
   ATP + 1D-myo-inositol 1,4,5-trisphosphate(6-) → ADP + H+ + 1D-myo-inositol 1,3,4,5-tetrakisphosphate(8-)  (cytosol)
   Genes: HMPREF0402_RS08800 or lpxK [WP_005978290.1]

6. ATP:1-phosphatidyl-1D-myo-inositol-4-phosphate 5-phosphotransferase
   ATP + 1-phosphatidyl-1D-myo-inositol 4-phosphate(3-) ⇌ ADP + H+ + phosphatidylinositol 4,5-bisphosphate  (cytosol)
   Genes: C4N20_RS14350 [WP_005977370.1]

Genes: HMPREF0402_RS08220, HMPREF0402_RS15635, HMPREF0402_RS12415, HMPREF0402_RS08800, lpxK, HMPREF0402_RS03600, C4N20_RS14350

Subsystem: Inositol phosphate metabolism